Organism: Vigna angularis
Source: PlantRegMap
Method: promoter scan with the factor's binding motif, no further support

Genes with the motif in their promoter (333):
Vang0038s00080 Vang0530s00010 Vang0558s00040 Vang0652s00050 Vang0029ss00040 Vang0182s00400 Vang0569s00090 Vang0032ss00980 Vang02g08880 Vang05g02110 Vang04g00070 Vang05g02080 Vang0022ss00840 Vang02g10510 Vang03g03710 Vang10g01600 Vang07g00910 Vang0126s00060 Vang05g09170 Vang06g17190 Vang07g06230 Vang06g18800 Vang0052ss00330 Vang06g23010 Vang0084s00040
Vang0352s00090 Vang0635s00010 Vang04g10600 Vang10g07220 Vang06g14300 Vang1575s00010 Vang03g15670 Vang06g04290 Vang0197s00100 Vang0397s00080 Vang01g08780 Vang07g06070 Vang0017s00050 Vang07g05670 Vang0021ss02050 Vang03g16370 Vang04g12000 Vang04g13200 Vang09g08600 Vang0064ss00460 Vang10g06830 Vang0021ss02540 Vang0005s00720 Vang1569s00010 Vang06g01000
Vang0463s00020 Vang0256s00020 Vang0064ss00500 Vang0063ss00720 Vang11g16590 Vang09g08990 Vang11g12850 Vang0345s00010 Vang0005s00030 Vang0002ss00390 Vang02g10640 Vang0155s00220 Vang0070s00030 Vang0013ss00390 Vang0903s00020 Vang11g05370 Vang05g03400 Vang0069ss01450 Vang02g12260 Vang01g06490 Vang06g17040 Vang0033ss00880 Vang06g04460 Vang03g05370 Vang0502s00040
Vang0076s00550 Vang0997s00030 Vang01g11740 Vang10g04050 Vang0279s00030 Vang02g06850 Vang06g01070 Vang02g01210 Vang0205s00120 Vang0412s00020 Vang03g03830 Vang0659s00040 Vang01g18980 Vang05g09740 Vang0172s00560 Vang0716s00010 Vang06g11120 Vang07g01430 Vang07g02540 Vang08g04110 Vang0291s00060 Vang11g02770 Vang0614s00020 Vang03g12860 Vang06g15630
Vang0319s00130 Vang0065ss00010 Vang06g13770 Vang04g04530 Vang08g05610 Vang0216s00210 Vang03g15390 Vang01g04190 Vang0176s00300 Vang04g14120 Vang05g08800 Vang01g07390 Vang0182s00530 Vang02g13710 Vang06g10380 Vang04g05260 Vang0082s00090 Vang0652s00040 Vang06g01720 Vang06g05640 Vang0134s00500 Vang0064ss00080 Vang0021ss01100 Vang05g04100 Vang0051s00500
Vang04g07250 Vang02g00180 Vang04g09780 Vang05g06560 Vang02g06630 Vang0032ss02480 Vang1011s00010 Vang04g04310 Vang08g05990 Vang0380s00030 Vang01g16480 Vang01g06570 Vang0084s00570 Vang0064ss00180 Vang06g12720 Vang02g11660 Vang06g10900 Vang06g22990 Vang0694s00040 Vang09g05710 Vang0039ss01370 Vang11g02120 Vang02g12910 Vang0112s00440 Vang0063ss00910
Vang0483s00030 Vang02g01810 Vang04g15980 Vang06g06870 Vang01g02250 Vang0045ss00610 Vang06g11490 Vang04g08930 Vang0697s00060 Vang0021ss02630 Vang0248s00090 Vang0205s00140 Vang06g19780 Vang01g03290 Vang01g07450 Vang01g10530 Vang02g11410 Vang10g02200 Vang0361s00050 Vang0630s00010 Vang02g00680 Vang0335s00160 Vang01g08890 Vang11g15770 Vang03g04920
Vang06g20290 Vang01g11940 Vang0148s00120 Vang0051s00240 Vang06g11400 Vang0229s00320 Vang01g02820 Vang1199s00010 Vang0022ss01830 Vang09g08220 Vang0022ss01600 Vang01g05430 Vang02g12670 Vang0439s00100 Vang11g04660 Vang03g06240 Vang01g06920 Vang0090s00320 Vang06g23650 Vang0057ss01520 Vang02g10880 Vang0090s00460 Vang0696s00010 Vang0022ss02270 Vang06g18620
Vang05g10390 Vang01g15120 Vang0361s00200 Vang0176s00290 Vang01g11780 Vang09g01090 Vang01g02960 Vang11g07610 Vang06g21840 Vang0459s00030 Vang0039ss01110 Vang0176s00200 Vang0203s00190 Vang0183s00140 Vang11g03360 Vang0660s00050 Vang01g15500 Vang06g02350 Vang01g16140 Vang0564s00020 Vang06g23620 Vang0039ss01190 Vang06g17270 Vang03g14660 Vang06g02430
Vang01g13830 Vang03g07230 Vang0022ss03950 Vang06g22430 Vang0032ss00130 Vang04g03380 Vang07g06920 Vang0084s00100 Vang11g12450 Vang0005s00780 Vang0041s00520 Vang0002ss00730 Vang0766s00030 Vang05g08000 Vang0010ss01030 Vang0148s00010 Vang01g17290 Vang0439s00080 Vang02g00850 Vang0022ss02280 Vang03g17070 Vang03g01770 Vang0304s00180 Vang02g11130 Vang0057ss00500
Vang0628s00010 Vang03g13530 Vang0453s00060 Vang03g02420 Vang06g05290 Vang02g05930 Vang06g04430 Vang0179s00090 Vang11g07030 Vang01g14830 Vang0112s00180 Vang01g01970 Vang04g12570 Vang02g07750 Vang09g07730 Vang03g00180 Vang0112s00100 Vang04g15350 Vang09g03680 Vang0746s00030 Vang11g07500 Vang0033ss00470 Vang10g00560 Vang04g10690 Vang01g15860
Vang02g15170 Vang0062ss00680 Vang0057ss00250 Vang08g00570 Vang11g04410 Vang0286s00090 Vang06g02440 Vang0477s00090 Vang04g04430 Vang06g18870 Vang0045ss00570 Vang0544s00070 Vang01g13940 Vang06g06480 Vang07g00560 Vang0937s00030 Vang0881s00010 Vang03g13270 Vang0556s00020 Vang02g13410 Vang11g04080 Vang01g06560 Vang0370s00050 Vang11g02420 Vang02g03030
Vang0291s00130 Vang02g11730 Vang02g06360 Vang0162s00150 Vang01g14860 Vang0057ss02340 Vang0191s00190 Vang01g14800 Vang05g06040 Vang1055s00010 Vang01g01290 Vang0997s00010 Vang11g18530 Vang01g16820 Vang2234s00010 Vang09g05720 Vang0022ss01840 Vang1263s00010 Vang0438s00050 Vang0041ss00690 Vang0530s00030 Vang09g03570 Vang08g00170 Vang01g12480 Vang01g10590
Vang03g12580 Vang0250s00230 Vang0313s00130 Vang08g04800 Vang06g11370 Vang0022ss01070 Vang06g04360 Vang0032ss00650

Regulon: Vang06g08040 targets
